A KEGG organism pathway
Organism: Caldibacillus thermoamylovorans (Prokaryotes > Bacteria > Bacilli > Caldibacillus)
Derived from the reference map by orthology, which does not show that the pathway is active here.

[Reactions]
* L-Tyrosine <=> 3-(4-Hydroxyphenyl)pyruvate. L-Tyrosine + 2-Oxoglutarate <=> 3-(4-Hydroxyphenyl)pyruvate + L-Glutamate (R00734, EC 2.6.1.1, 2.6.1.9). Catalysed by aspartate aminotransferase: CQJ30_11220; histidinol-phosphate aminotransferase: CQJ30_11780, CQJ30_05045.
* Prephenate => 3-(4-Hydroxyphenyl)pyruvate. Prephenate + NAD+ <=> 3-(4-Hydroxyphenyl)pyruvate + CO2 + NADH + H+ (R01728, EC 1.3.1.12). Catalysed by prephenate dehydrogenase: CQJ30_06910.

This pathway is Novobiocin biosynthesis - Caldibacillus thermoamylovorans.
KEGG pathway bthv00401
Class: Metabolism > Biosynthesis of other secondary metabolites
